One subsystem of KBase model GCF_000195915.1, a genome-scale metabolic model of Thermoplasma acidophilum DSM 1728: 17 reactions and 11 genes.
The model file names no subsystems; reactions are grouped by the subsystem or pathway that their identifiers have in BiGG, VMH, KEGG or MetaCyc, so a group may be only a fragment of its pathway.

reaction | equation | compartment | EC | gene rule | PMID
(S)-3-Hydroxyhexadecanoyl-CoA:NAD+ oxidoreductase | NAD + (S)-3-Hydroxyhexadecanoyl-CoA <-> NADH + H+ + 3-Oxopalmitoyl-CoA | cytosol | 1.1.1.211, 1.1.1.35 | TA_RS04890 and TA_RS01505 and TA_RS02480 | -
myristoyl-CoA:acetylCoA C-myristoyltransferase | Acetyl-CoA + Myristoyl-CoA <-> CoA + 3-Oxopalmitoyl-CoA | cytosol | 2.3.1.155, 2.3.1.16 | TA_RS03000 and TA_RS07540 and TA_RS01530 | -
Hexanoyl-CoA:acetyl-CoA C-acyltransferase | Acetyl-CoA + Hexanoyl-CoA <-> CoA + 3-Oxooctanoyl-CoA | cytosol | 2.3.1.16 | TA_RS03000 and TA_RS07540 and TA_RS01530 | -
(S)-Hydroxyoctanoyl-CoA:NAD+ oxidoreductase | NAD + (S)-Hydroxyoctanoyl-CoA <-> NADH + H+ + 3-Oxooctanoyl-CoA | cytosol | 1.1.1.211, 1.1.1.35 | TA_RS02480 and TA_RS01505 and TA_RS04890 | -
(S)-Hydroxydecanoyl-CoA hydro-lyase | (S)-Hydroxydecanoyl-CoA <-> H2O + (2E)-Decenoyl-CoA | cytosol | 4.2.1.17, 4.2.1.74 | TA_RS00605 and TA_RS00315 and TA_RS02295 | -
(S)-3-Hydroxydodecanoyl-CoA hydro-lyase | (S)-3-Hydroxydodecanoyl-CoA <-> H2O + (2E)-Dodecenoyl-CoA | cytosol | 4.2.1.17, 4.2.1.74 | TA_RS00605 and TA_RS00315 and TA_RS02295 | -
(S)-3-Hydroxytetradecanoyl-CoA:NAD+ oxidoreductase | NAD + (S)-3-Hydroxytetradecanoyl-CoA <-> NADH + H+ + 3-Oxotetradecanoyl-CoA | cytosol | 1.1.1.211, 1.1.1.35 | TA_RS02480 and TA_RS01505 and TA_RS04890 | -
Lauroyl-CoA:acetyl-CoA C-acyltransferase | Acetyl-CoA + Lauroyl-CoA <-> CoA + 3-Oxotetradecanoyl-CoA | cytosol | 2.3.1.16 | TA_RS03000 and TA_RS07540 and TA_RS01530 | -
(S)-3-Hydroxyhexadecanoyl-CoA hydro-lyase | (S)-3-Hydroxyhexadecanoyl-CoA <-> H2O + (2E)-Hexadecenoyl-CoA | cytosol | 4.2.1.17, 4.2.1.74 | TA_RS00605 and TA_RS00315 and TA_RS02295 | -
(S)-Hydroxydecanoyl-CoA:NAD+ oxidoreductase | NAD + (S)-Hydroxydecanoyl-CoA <-> NADH + H+ + 3-Oxodecanoyl-CoA | cytosol | 1.1.1.211, 1.1.1.35 | TA_RS04890 and TA_RS01505 and TA_RS02480 | -
Octanoyl-CoA:acetyl-CoA C-acyltransferase | Acetyl-CoA + Octanoyl-CoA <-> CoA + 3-Oxodecanoyl-CoA | cytosol | 2.3.1.16 | TA_RS03000 and TA_RS07540 and TA_RS01530 | -
(S)-Hydroxyoctanoyl-CoA hydro-lyase | (S)-Hydroxyoctanoyl-CoA <-> H2O + (2E)-Octenoyl-CoA | cytosol | 4.2.1.17, 4.2.1.74 | TA_RS00605 and TA_RS00315 and TA_RS02295 | -
Decanoyl-CoA:acetyl-CoA C-acyltransferase | Acetyl-CoA + Decanoyl-CoA <-> CoA + 3-Oxododecanoyl-CoA | cytosol | 2.3.1.16 | TA_RS03000 and TA_RS07540 and TA_RS01530 | -
(S)-3-Hydroxydodecanoyl-CoA:NAD+ oxidoreductase | NAD + (S)-3-Hydroxydodecanoyl-CoA <-> NADH + H+ + 3-Oxododecanoyl-CoA | cytosol | 1.1.1.211, 1.1.1.35 | TA_RS02480 and TA_RS01505 and TA_RS04890 | -
(S)-Hydroxyhexanoyl-CoA:NAD+ oxidoreductase | NAD + (S)-Hydroxyhexanoyl-CoA <-> NADH + H+ + 3-Oxohexanoyl-CoA | cytosol | 1.1.1.211, 1.1.1.35 | TA_RS02480 and TA_RS01505 and TA_RS04890 | -
butanoyl-CoA:acetyl-CoA C-butanoyltransferase | Acetyl-CoA + Butyryl-CoA <-> CoA + 3-Oxohexanoyl-CoA | cytosol | 2.3.1.16, 2.3.1.9 | (TA_RS03000 and TA_RS07540 and TA_RS01530) or (TA_RS01815 and TA_RS00155 and TA_RS03000 and TA_RS01530) | -
(S)-3-Hydroxytetradecanoyl-CoA hydro-lyase | (S)-3-Hydroxytetradecanoyl-CoA <-> H2O + (2E)-Tetradecenoyl-CoA | cytosol | 4.2.1.17, 4.2.1.74 | TA_RS00605 and TA_RS00315 and TA_RS02295 | -

Genes: TA_RS04890, TA_RS01505, TA_RS02480, TA_RS03000, TA_RS07540, TA_RS01530, TA_RS00605, TA_RS00315, TA_RS02295, TA_RS01815, TA_RS00155

Subsystem: Fatty acid elongation